Relationship between inflammation, COX-2 and EGFR
Organism: Bos taurus. WikiPathways WP4483.
This pathway was inferred from Homo sapiens pathway WP4483.gpml (WP4483_r134778) with a 96.0% conversion rate.
Classified as: arachidonic acid metabolic pathway

Arachidonic acid metabolic pathway can be activated by inflammation (stimulus). Arachidonic acid is released from membrane phospholipids by a phospholipase A2 (PLA-2) enzyme and converted to bioactive PGE-2 by COX-2. PGE2 induces transactivation of the EGFR by triggering Src and PGE2, an important regulator of CYP19A1 gene expression, stimulates CYP19A1 activity to increase localized estrogen 17-beta-estradiol (E2). The E2 binds to the classical ER to promote its dimerization and translocation to the nucleus where it modulates the expression of estrogen target genes (COX-2). The interaction of E2 with ER-alpha also activates signaling cascades that promote cell proliferation, such as the activation of c-Src tyrosine kinase (Src). Src activation stimulates a matrix metalloproteinase cascade that culminates in liberating the EGF. The free EGF ligand binds to EGFR family receptors that activate ERK signaling cascade. Cytosolic phospholipase A2 (cPLA) is a substrate for ERK and phosphorylation of cPLA (cPLAp), promoting its association with intracellular membranes such as those of the endoplasmic reticulum and mitochondria releasing lysophospholipids and arachidonic acid from these membranes. COX-2 catalyzes the conversion of arachidonic acid into PGE-2. 

These key molecules and pathways that connect chronic inflammation with inflammation-associated oncogenic transformation could be targeted by drugs or natural products for novel preventive and therapeutic strategies for malignant mesothelioma.

How the pathway is wired (the order is not curated; it follows the arrows of the diagram):
1. PTGER3:PTGER2:PTGER1:PTGER4 complex leads to SRC
2. SRC leads to MMP1
3. MMP1 leads to EGF
4. EGFR leads to KRAS:NRAS:HRAS complex
5. KRAS:NRAS:HRAS complex leads to PIK3CB:PIK3CD:PIK3CG:PIK3CA complex
6. KRAS:NRAS:HRAS complex leads to BRAF
7. PIK3CB:PIK3CD:PIK3CG:PIK3CA complex leads to AKT1:AKT2:AKT3 complex
8. AKT1:AKT2:AKT3 complex leads to PTGS2
9. BRAF leads to MAPK3:MAPK1 complex
10. MAPK3:MAPK1 complex leads to PTGS2
11. Arachidonic acid leads to PTGES2 (promoted by PTGS2)
12. ADPRH leads to mitochondria (promoted by MAPK3:MAPK1 complex)
13. mitochondria leads to Arachidonic acid (promoted by PTGS2)
14. Arachidonic acid leads to PTGES2
15. nucleus leads to CYP19A1
16. CYP19A1 leads to E2
17. E2 leads to ESR1:E2 complex
18. ESR1:E2 complex leads to SRC
19. ESR1:E2 complex leads to ESR1:E2 complex

Members (26): ESR1, KRAS, NRAS, HRAS, PIK3CB, PIK3CD, PIK3CG, AKT1, AKT2, AKT3, MAPK3, MAPK1, CYP19A1, PTGES2, BRAF, PIK3CA, EGF, PTGS2, EGFR, MMP1, SRC, ADPRH, PTGER3, PTGER2, PTGER1, PTGER4

Compounds: Arachidonic acid (CHEBI:15843), E2 (CHEBI:606564)

Diagram labels: Stimulus; PLA-2; DNA; Nucleus
References:
- Nuvoli B et al. (2013) Cyclooxygenase-2, epidermal growth factor receptor, and aromatase signaling in inflammation and mesothelioma. Mol Cancer Ther. PMID 23729401